Glycine and Serine Metabolism in Bifidobacterium actinocoloniiforme DSM 22766
Subsystem of EMBL GEMs Bifidobacterium actinocoloniiforme DSM 22766, a genome-scale metabolic model of Bifidobacterium actinocoloniiforme DSM 22766. It holds 6 reactions and 6 genes.
The model file names no subsystems; reactions are grouped by the subsystem or pathway that their identifiers have in BiGG, VMH, KEGG or MetaCyc, so a group may be only a fragment of its pathway.

1. D-serine dehydrogenase (DSERDHr)
   NADP+ + D-Serine ⇌ 2-Aminomalonate semialdehyde + H+ + NADPH  (cytosol)
   Genes: WP_033504541.1

2. L-serine dehydrogenase (LSERDHr), EC 1.1.1.276
   NADP+ + L-Serine ⇌ 2-Aminomalonate semialdehyde + H+ + NADPH  (cytosol)
   Genes: WP_033504541.1

3. Glycine hydroxymethyltransferase, reversible (GHMT2r), EC 2.1.2.1
   L-Serine + 5,6,7,8-Tetrahydrofolate ⇌ Glycine + H2O + 5,10-Methylenetetrahydrofolate  (cytosol)
   Genes: WP_033504067.1

4. Glycerate kinase (GLYCK2), EC 2.7.1.31
   ATP + (R)-Glycerate → D-Glycerate 2-phosphate + ADP + H+  (cytosol)
   Genes: WP_034983406.1

5. D-serine deaminase (SERD_D), EC 4.3.1.18
   D-Serine → Ammonium + Pyruvate  (cytosol)
   Genes: WP_033504936.1

6. L-serine deaminase (SERD_L), EC 4.3.1.19
   L-Serine → Ammonium + Pyruvate  (cytosol)
   Genes: WP_033503600.1 and WP_033503602.1